Phytohormone action > auxin > perception and signal transduction > transcriptional co-repressor (TPL/TPR)
Miscanthus sinensis, MapMan bin assignment (PLAZA 5.0)

Identifier: 11.2.2.3
Parent bin: Phytohormone action > auxin > perception and signal transduction

Genes assigned to this bin (6):
Misin13G034100, Misin01G413200, Misin06G089700, Misin07G162200, Misin02G395400, Misin05G115700
